Pathway: Protein processing in endoplasmic reticulum - Erysipelothrix rhusiopathiae Fujisawa
KEGG pathway erh04141
Organism: Erysipelothrix rhusiopathiae Fujisawa (Prokaryotes > Bacteria > other Bacillota > Erysipelothrix)
Derived from the reference map by orthology, which does not show that the pathway is active here.
Class: Genetic Information Processing > Folding, sorting and degradation

## Genes
htpG (ERH_1565): heat shock protein 90 [K04079]
ERH_0463: heat shock protein Hsp20 [K13993]
